Two-component system - Dehalobacter restrictus
KEGG pathway drs02020
Organism: Dehalobacter restrictus (Prokaryotes > Bacteria > Clostridia > Dehalobacter)
The steps and any description are KEGG's general ones. This genome's genes are matched to them by orthology.
Class: Environmental Information Processing > Signal transduction

[Interactions and regulation (reference wiring, genes placed by orthology)]
Orthophosphate is linked to DEHRE_03645 [phoR]/DEHRE_13795 [phoR] (relation type not given).
DEHRE_03645 [phoR]/DEHRE_13795 [phoR] activates DEHRE_13800 [phoB1] by phosphorylation.
DEHRE_07225 [degS] activates DEHRE_07230 [degU] by phosphorylation.
Potassium cation activates DEHRE_04755 [kdpD].
DEHRE_04755 [kdpD] activates DEHRE_04760 [kdpE] by phosphorylation.
The complex of DEHRE_04335 [cheA]/DEHRE_11560 [cheA]/DEHRE_13830 [cheA] + DEHRE_04345 [mcp]/DEHRE_05885 [mcp] + DEHRE_04340 [cheW] group (DEHRE_04340 [cheW], DEHRE_11390 [cheW], DEHRE_11555 [cheW], DEHRE_14455 [cheW]) activates DEHRE_04330 [cheY] group (DEHRE_04330 [cheY], DEHRE_04365 [cheY], DEHRE_11490 [cheY], DEHRE_13825 [cheY], DEHRE_14395 [cheY]), DEHRE_04355 [cheB]/DEHRE_11550 [cheB] and DEHRE_07590 [cheV] by phosphorylation.
DEHRE_04355 [cheB]/DEHRE_11550 [cheB] inhibits DEHRE_04345 [mcp]/DEHRE_05885 [mcp] by demethylation.
DEHRE_04350 [cheR]/DEHRE_11690 [cheR] activates DEHRE_04345 [mcp]/DEHRE_05885 [mcp] by methylation.
DEHRE_10535 [vanSC] activates DEHRE_10540 [vanRC] by phosphorylation.
DEHRE_10540 [vanRC] induces expression of DEHRE_02860 [vanY].
DEHRE_13675 [arlS] activates DEHRE_13680 [arlR] by phosphorylation.
DEHRE_12090 [lytS] activates DEHRE_12985 [lytT] by phosphorylation.
DEHRE_11665 [flgM] inhibits DEHRE_11425 [fliA].

[Genes]
DEHRE_03645: histidine kinase [K07636; EC 2.7.13.3]
DEHRE_13795: histidine kinase [K07636; EC 2.7.13.3]
DEHRE_13800: PhoP family transcriptional regulator [K07658]
DEHRE_13805: phosphate-binding protein [K02040]
DEHRE_07655: cell wall-binding protein [K04771; EC 3.4.21.107]
DEHRE_13615: trypsin [K04771; EC 3.4.21.107]
DEHRE_14590: trypsin [K04771; EC 3.4.21.107]
DEHRE_11585: flagellin [K02406]
DEHRE_11425: RNA polymerase sigma 70 [K02405]
DEHRE_07545: flagellar motor protein MotA [K02556]
DEHRE_11670: flagellar motor protein MotA [K02556]
DEHRE_04755: histidine kinase [K07646; EC 2.7.13.3]
DEHRE_04760: XRE family transcriptional regulator [K07667]
DEHRE_00130: PhoP family transcriptional regulator [K07775]
DEHRE_00005: chromosomal replication initiation protein [K02313]
DEHRE_08525: dnaA [K02313]
DEHRE_10535: histidine kinase [K18350; EC 2.7.13.3]
DEHRE_10540: PhoB family transcriptional regulator [K18349]
DEHRE_02860: D-alanyl-D-alanine carboxypeptidase [K07260; EC 3.4.17.14]
DEHRE_13675: histidine kinase [K18940; EC 2.7.13.3]
DEHRE_13680: PhoB family transcriptional regulator [K18941]
DEHRE_14335: chemotaxis protein CheY [K02490]
DEHRE_08575: chemotaxis protein CheY [K07699]
DEHRE_06070: citrate lyase subunit beta [K01644; EC 4.1.3.34]
DEHRE_06075: NAD-dependent malic enzyme 4 [K00027; EC 1.1.1.38]
DEHRE_12090: histidine kinase [K07704; EC 2.7.13.3]
DEHRE_12985: LytTR family transcriptional regulator [K07705]
DEHRE_04455: Accessory gene regulator
DEHRE_07535: hypothetical protein [K07813]
DEHRE_04460: hypothetical protein [K07800]
DEHRE_05715: MFS transporter [K08177]
DEHRE_11635: carbon storage regulator CsrA [K03563]
DEHRE_04920: histidine kinase [K07680; EC 2.7.13.3]
DEHRE_07680: histidine kinase [K07680; EC 2.7.13.3]
DEHRE_07225: histidine kinase [K07777; EC 2.7.13.3]
DEHRE_07230: chemotaxis protein CheY [K07692]
DEHRE_05935: Flp/Fap pilin protein [K02651]
DEHRE_05920: Flp pilus assembly protein CpaB [K02279]
DEHRE_05915: histidine kinase [K02282]
DEHRE_00355: pilus assembly protein [K02283; EC 7.4.2.8]
DEHRE_02075: pilus assembly protein [K02283; EC 7.4.2.8]
DEHRE_05910: type II secretion system protein E [K02283; EC 7.4.2.8]
DEHRE_05905: secretion system protein [K12510]
DEHRE_07075: nitrogen regulatory protein P-II [K04751]
DEHRE_11835: nitrogen regulatory protein P-II [K04751]
DEHRE_08530: glutamine synthetase [K01915; EC 6.3.1.2]
DEHRE_12170: glutamine synthetase [K01915; EC 6.3.1.2]
DEHRE_12030: RNA polymerase sigma-54 subunit RpoN [K03092]
DEHRE_02795: Hup-type Ni,Fe-hydrogenase small subunit [K06282; EC 1.12.99.6]
DEHRE_05360: hyaluronate lyase [K06282; EC 1.12.99.6]
DEHRE_12180: Uptake hydrogenase small subunit [K06282; EC 1.12.99.6]
DEHRE_05365: hyaluronate lyase [K06281; EC 1.12.99.6]
DEHRE_12185: hydrogenase 2 large subunit [K06281; EC 1.12.99.6]
DEHRE_02785: Hup-type Ni Fe-hydrogenase cytochrome b subunit [K03620]
DEHRE_12190: Hup-type Ni Fe-hydrogenase cytochrome b subunit [K03620]
DEHRE_04350: chemotaxis protein CheR [K00575; EC 2.1.1.80]
DEHRE_11690: chemotaxis protein CheR [K00575; EC 2.1.1.80]
DEHRE_04345: methyl-accepting chemotaxis protein [K03406]
DEHRE_05885: methyl-accepting chemotaxis protein [K03406]
DEHRE_04340: chemotaxis protein CheW [K03408]
DEHRE_11390: chemotaxis signal transduction protein [K03408]
DEHRE_11555: chemotaxis protein CheW [K03408]
DEHRE_14455: chemotaxis protein CheW [K03408]
DEHRE_04335: chemotaxis protein CheA [K03407; EC 2.7.13.3]
DEHRE_11560: chemotaxis protein [K03407; EC 2.7.13.3]
DEHRE_13830: histidine kinase [K03407; EC 2.7.13.3]
DEHRE_04330: chemotaxis protein CheY [K03413]
DEHRE_04365: hisitidine kinase [K03413]
DEHRE_11490: chemotaxis protein CheY [K03413]
DEHRE_13825: chemotaxis protein CheY [K03413]
DEHRE_14395: hypothetical protein [K03413]
DEHRE_04355: chemotaxis protein [K03412; EC 3.1.1.61, 3.5.1.44]
DEHRE_11550: chemotaxis protein CheY [K03412; EC 3.1.1.61, 3.5.1.44]
DEHRE_07590: chemotaxis protein CheV [K03415]
DEHRE_03950: hypothetical protein [K10914]
DEHRE_04015: hypothetical protein [K10914]
DEHRE_04120: cyclic nucleotide-binding protein [K10914]
DEHRE_04145: Crp/Fnr family transcriptional regulator [K10914]
DEHRE_04170: cyclic nucleotide-binding protein [K10914]
DEHRE_05020: Crp/Fnr family transcription regulator [K10914]
DEHRE_07195: cyclic nucleotide-binding protein [K10914]
DEHRE_10175: Crp/Fnr family transcriptional regulator [K10914]
DEHRE_10320: hypothetical protein [K10914]
DEHRE_10435: hypothetical protein [K10914]
DEHRE_11665: flagellar biosynthesis anti-sigma factor protein FlgM [K02398]
